MapMan bin: Solute transport > carrier-mediated transport > ZIP family > metal cation transporter (ZIP)
Species: Eucalyptus grandis
Database: MapMan bin assignment (PLAZA 5.0)
Identifier: 24.2.11.1
Parent bin: Solute transport > carrier-mediated transport > ZIP family

Genes assigned to this bin (19):
LOC104425168, LOC104433710, LOC104432631, LOC104446495, LOC104446499, LOC104439086, LOC104436300, LOC104432698, LOC104425170, Eucgr.A00921, LOC104446492, LOC104433720, LOC104451775, LOC104449133, LOC104425171, LOC104425174, LOC104444617, Eucgr.K01345, LOC104440606
